One subsystem of 9691 (GEMsforTrophicLevels), a genome-scale metabolic model of Panthera pardus: 64 reactions and 7 genes.

reaction | equation | compartment | EC | gene rule | PMID
HMR_0154 | H2O + propanoyl-CoA → CoA + H+ + propanoate | cytosol | 3.1.2.2 | LOC109270058 or ACOT7 or ACOT9 or LOC109253800 or ACOT4 or ACOT6 | 11013297
HMR_0189 | H2O + lauroyl-CoA → CoA + H+ + lauric acid | cytosol | 3.1.2.2 | LOC109270058 or ACOT7 or LOC109253800 or ACOT4 or ACOT6 | -
Palmitoyl Coenzyme A Hydrolase | H2O + tridecanoyl-CoA → CoA + H+ + tridecylic acid | cytosol | 3.1.2.2 | LOC109270058 or ACOT7 or LOC109253800 or ACOT4 or ACOT6 | -
HMR_0197 | H2O + myristoyl-CoA → CoA + H+ + myristic acid | cytosol | 3.1.2.2 | LOC109270058 or ACOT7 or LOC109253800 or ACOT4 or ACOT6 | -
Palmitoyl Coenzyme A Hydrolase | (9E)-tetradecenoyl-CoA + H2O → (9E)-tetradecenoic acid + CoA + H+ | cytosol | 3.1.2.2 | LOC109270058 or ACOT7 or LOC109253800 or ACOT4 or ACOT6 | -
Palmitoyl Coenzyme A Hydrolase | (7Z)-tetradecenoyl-CoA + H2O → (7Z)-tetradecenoic acid + CoA + H+ | cytosol | 3.1.2.2 | LOC109270058 or ACOT7 or LOC109253800 or ACOT4 or ACOT6 | -
Palmitoyl Coenzyme A Hydrolase | 5-tetradecenoyl-CoA + H2O → CoA + H+ + physeteric acid | cytosol | 3.1.2.2 | LOC109270058 or ACOT7 or LOC109253800 or ACOT4 or ACOT6 | -
Palmitoyl Coenzyme A Hydrolase | H2O + pentadecanoyl-CoA → CoA + H+ + pentadecylic acid | cytosol | 3.1.2.2 | LOC109270058 or ACOT7 or LOC109253800 or ACOT4 or ACOT6 | -
HMR_0223 | H2O + palmitoyl-CoA → CoA + H+ + palmitate | cytosol | 3.1.2.2 | LOC109270058 or ACOT7 or LOC109253800 or ACOT4 or ACOT6 | -
HMR_0230 | H2O + palmitoleoyl-CoA → CoA + H+ + palmitolate | cytosol | 3.1.2.2 | LOC109270058 or ACOT7 or LOC109253800 or ACOT4 or ACOT6 | -
Palmitoyl Coenzyme A Hydrolase | 7-hexadecenoyl-CoA + H2O → 7-palmitoleic acid + CoA + H+ | cytosol | 3.1.2.2 | LOC109270058 or ACOT7 or LOC109253800 or ACOT4 or ACOT6 | -
Palmitoyl Coenzyme A Hydrolase | H2O + heptadecanoyl-CoA → CoA + H+ + margaric acid | cytosol | 3.1.2.2 | LOC109270058 or ACOT7 or LOC109253800 or ACOT4 or ACOT6 | -
Palmitoyl Coenzyme A Hydrolase | (10Z)-heptadecenoyl-CoA + H2O → (10Z)-heptadecenoic acid + CoA + H+ | cytosol | 3.1.2.2 | LOC109270058 or ACOT7 or LOC109253800 or ACOT4 or ACOT6 | -
Palmitoyl Coenzyme A Hydrolase | 9-heptadecenoyl-CoA + H2O → 9-heptadecylenic acid + CoA + H+ | cytosol | 3.1.2.2 | LOC109270058 or ACOT7 or LOC109253800 or ACOT4 or ACOT6 | -
HMR_0250 | H2O + stearoyl-CoA → CoA + H+ + stearate | cytosol | 3.1.2.2 | LOC109270058 or ACOT7 or LOC109253800 or ACOT4 or ACOT6 | 10092594, 9153233, 16103133, 16940157, 10578051
Palmitoyl Coenzyme A Hydrolase | (13Z)-octadecenoyl-CoA + H2O → (13Z)-octadecenoic acid + CoA + H+ | cytosol | 3.1.2.2 | LOC109270058 or ACOT7 or LOC109253800 or ACOT4 or ACOT6 | -
Palmitoyl Coenzyme A Hydrolase | cis-vaccenoyl-CoA + H2O → cis-vaccenic acid + CoA + H+ | cytosol | 3.1.2.2 | LOC109270058 or ACOT7 or LOC109253800 or ACOT4 or ACOT6 | -
HMR_0264 | H2O + oleoyl-CoA → CoA + H+ + oleate | cytosol | 3.1.2.2 | LOC109270058 or ACOT7 or LOC109253800 or ACOT4 or ACOT6 | -
Palmitoyl Coenzyme A Hydrolase | (9E)-octadecenoyl-CoA + H2O → CoA + elaidate + H+ | cytosol | 3.1.2.2 | LOC109270058 or ACOT7 or LOC109253800 or ACOT4 or ACOT6 | -
Palmitoyl Coenzyme A Hydrolase | (7Z)-octadecenoyl-CoA + H2O → (7Z)-octadecenoic acid + CoA + H+ | cytosol | 3.1.2.2 | LOC109270058 or ACOT7 or LOC109253800 or ACOT4 or ACOT6 | -
Palmitoyl Coenzyme A Hydrolase | (6Z,9Z)-octadecadienoyl-CoA + H2O → (6Z,9Z)-octadecadienoic acid + CoA + H+ | cytosol | 3.1.2.2 | LOC109270058 or ACOT7 or LOC109253800 or ACOT4 or ACOT6 | -
Palmitoyl Coenzyme A Hydrolase | H2O + nonadecanoyl-CoA → CoA + H+ + nonadecylic acid | cytosol | 3.1.2.2 | LOC109270058 or ACOT7 or LOC109253800 or ACOT4 or ACOT6 | -
HMR_0284 | eicosanoyl-CoA + H2O → CoA + eicosanoate + H+ | cytosol | 3.1.2.2 | LOC109270058 or ACOT7 or LOC109253800 or ACOT4 or ACOT6 | 10092594, 9153233, 16103133, 16940157, 10578051
Palmitoyl Coenzyme A Hydrolase | (13Z)-eicosenoyl-CoA + H2O → (13Z)-eicosenoic acid + CoA + H+ | cytosol | 3.1.2.2 | LOC109270058 or ACOT7 or LOC109253800 or ACOT4 or ACOT6 | -
HMR_0294 | (11Z)-eicosenoyl-CoA + H2O → cis-gondoic acid + CoA + H+ | cytosol | 3.1.2.2 | LOC109270058 or ACOT7 or LOC109253800 or ACOT4 or ACOT6 | -
Palmitoyl Coenzyme A Hydrolase | 9-eicosenoyl-CoA + H2O → 9-eicosenoic acid + CoA + H+ | cytosol | 3.1.2.2 | LOC109270058 or ACOT7 or LOC109253800 or ACOT4 or ACOT6 | -
Palmitoyl Coenzyme A Hydrolase | (8Z,11Z)-eicosadienoyl-CoA + H2O → 8,11-eicosadienoic acid + CoA + H+ | cytosol | 3.1.2.2 | LOC109270058 or ACOT7 or LOC109253800 or ACOT4 or ACOT6 | -
Palmitoyl Coenzyme A Hydrolase | (5Z,8Z,11Z)-eicosatrienoyl-CoA + H2O → CoA + H+ + mead acid | cytosol | 3.1.2.2 | LOC109270058 or ACOT7 or LOC109253800 or ACOT4 or ACOT6 | -
Palmitoyl Coenzyme A Hydrolase | H2O + heneicosanoyl-CoA → CoA + H+ + henicosanoic acid | cytosol | 3.1.2.2 | LOC109270058 or ACOT7 or LOC109253800 or ACOT4 or ACOT6 | -
HMR_0314 | docosanoyl-CoA + H2O → behenic acid + CoA + H+ | cytosol | 3.1.2.2 | LOC109270058 or ACOT7 or LOC109253800 or ACOT4 or ACOT6 | 10092594, 9153233, 16103133, 16940157, 10578051
HMR_0320 | (13Z)-docosenoyl-CoA + H2O → cis-erucic acid + CoA + H+ | cytosol | 3.1.2.2 | LOC109270058 or ACOT7 or LOC109253800 or ACOT4 or ACOT6 | -
Palmitoyl Coenzyme A Hydrolase | (11Z)-docosenoyl-CoA + H2O → cis-cetoleic acid + CoA + H+ | cytosol | 3.1.2.2 | LOC109270058 or ACOT7 or LOC109253800 or ACOT4 or ACOT6 | -
Palmitoyl Coenzyme A Hydrolase | H2O + tricosanoyl-CoA → CoA + H+ + tricosanoic acid | cytosol | 3.1.2.2 | LOC109270058 or ACOT7 or LOC109253800 or ACOT4 or ACOT6 | -
HMR_0332 | H2O + tetracosanoyl-CoA → CoA + H+ + lignocerate | cytosol | 3.1.2.2 | LOC109270058 or ACOT7 or LOC109253800 or ACOT4 or ACOT6 | 10092594, 9153233, 16103133, 16940157, 10578051
HMR_0338 | (15Z)-tetracosenoyl-CoA + H2O → CoA + H+ + nervonic acid | cytosol | 3.1.2.2 | LOC109270058 or ACOT7 or LOC109253800 or ACOT4 or ACOT6 | -
HMR_0342 | H2O + hexacosanoyl-CoA → cerotic acid + CoA + H+ | cytosol | 3.1.2.2 | LOC109270058 or ACOT7 or LOC109253800 or ACOT4 or ACOT6 | -
Palmitoyl Coenzyme A Hydrolase | H2O + hexacosenoyl-CoA → CoA + H+ + ximenic acid | cytosol | 3.1.2.2 | LOC109270058 or ACOT7 or LOC109253800 or ACOT4 or ACOT6 | -
HMR_0350 | H2O + linolenoyl-CoA → CoA + H+ + linolenate | cytosol | 3.1.2.2 | LOC109270058 or ACOT7 or LOC109253800 or ACOT4 or ACOT6 | -
Palmitoyl Coenzyme A Hydrolase | (6Z,9Z,12Z,15Z)-octadecatetraenoyl-CoA + H2O → CoA + H+ + stearidonic acid | cytosol | 3.1.2.2 | LOC109270058 or ACOT7 or LOC109253800 or ACOT4 or ACOT6 | -
Palmitoyl Coenzyme A Hydrolase | (8Z,11Z,14Z,17Z)-eicosatetraenoyl-CoA + H2O → CoA + H+ + omega-3-arachidonic acid | cytosol | 3.1.2.2 | LOC109270058 or ACOT7 or LOC109253800 or ACOT4 or ACOT6 | -
Palmitoyl Coenzyme A Hydrolase | (5Z,8Z,11Z,14Z,17Z)-eicosapentaenoyl-CoA + H2O → CoA + EPA + H+ | cytosol | 3.1.2.2 | LOC109270058 or ACOT7 or LOC109253800 or ACOT4 or ACOT6 | -
Palmitoyl Coenzyme A Hydrolase | (7Z,10Z,13Z,16Z,19Z)-docosapentaenoyl-CoA + H2O → CoA + DPA + H+ | cytosol | 3.1.2.2 | LOC109270058 or ACOT7 or LOC109253800 or ACOT4 or ACOT6 | -
Palmitoyl Coenzyme A Hydrolase | (9Z,12Z,15Z,18Z,21Z)-tetracosapentaenoyl-CoA + H2O → (9Z,12Z,15Z,18Z,21Z)-TPA + CoA + H+ | cytosol | 3.1.2.2 | LOC109270058 or ACOT7 or LOC109253800 or ACOT4 or ACOT6 | -
Palmitoyl Coenzyme A Hydrolase | (6Z,9Z,12Z,15Z,18Z,21Z)-tetracosahexaenoyl-CoA + H2O → (6Z,9Z,12Z,15Z,18Z,21Z)-THA + CoA + H+ | cytosol | 3.1.2.2 | LOC109270058 or ACOT7 or LOC109253800 or ACOT4 or ACOT6 | -
Palmitoyl Coenzyme A Hydrolase | (4Z,7Z,10Z,13Z,16Z,19Z)-docosahexaenoyl-CoA + H2O → CoA + DHA + H+ | cytosol | 3.1.2.2 | LOC109270058 or ACOT7 or LOC109253800 or ACOT4 or ACOT6 | -
Palmitoyl Coenzyme A Hydrolase | (11Z,14Z,17Z)-eicosatrienoyl-CoA + H2O → (11Z,14Z,17Z)-eicosatrienoic acid + CoA + H+ | cytosol | 3.1.2.2 | LOC109270058 or ACOT7 or LOC109253800 or ACOT4 or ACOT6 | -
Palmitoyl Coenzyme A Hydrolase | 13,16,19-docosatrienoyl-CoA + H2O → 13,16,19-docosatrienoic acid + CoA + H+ | cytosol | 3.1.2.2 | LOC109270058 or ACOT7 or LOC109253800 or ACOT4 or ACOT6 | -
Palmitoyl Coenzyme A Hydrolase | 10,13,16,19-docosatetraenoyl-CoA + H2O → 10,13,16,19-docosatetraenoic acid + CoA + H+ | cytosol | 3.1.2.2 | LOC109270058 or ACOT7 or LOC109253800 or ACOT4 or ACOT6 | -
Palmitoyl Coenzyme A Hydrolase | 12,15,18,21-tetracosatetraenoyl-CoA + H2O → 12,15,18,21-tetracosatetraenoic acid + CoA + H+ | cytosol | 3.1.2.2 | LOC109270058 or ACOT7 or LOC109253800 or ACOT4 or ACOT6 | -
HMR_0398 | H2O + linoleoyl-CoA → CoA + H+ + linoleate | cytosol | 3.1.2.2 | LOC109270058 or ACOT7 or LOC109253800 or ACOT4 or ACOT6 | -
HMR_0402 | gamma-linolenoyl-CoA + H2O → CoA + gamma-linolenate + H+ | cytosol | 3.1.2.2 | LOC109270058 or ACOT7 or LOC109253800 or ACOT4 or ACOT6 | -
Palmitoyl Coenzyme A Hydrolase | dihomo-gamma-linolenoyl-CoA + H2O → CoA + dihomo-gamma-linolenate + H+ | cytosol | 3.1.2.2 | LOC109270058 or ACOT7 or LOC109253800 or ACOT4 or ACOT6 | -
Palmitoyl Coenzyme A Hydrolase | arachidonyl-CoA + H2O → arachidonate + CoA + H+ | cytosol | 3.1.2.2 | LOC109270058 or ACOT7 or LOC109253800 or ACOT4 or ACOT6 | -
Palmitoyl Coenzyme A Hydrolase | (7Z,10Z,13Z,16Z)-docosatetraenoyl-CoA + H2O → adrenic acid + CoA + H+ | cytosol | 3.1.2.2 | LOC109270058 or ACOT7 or LOC109253800 or ACOT4 or ACOT6 | -
Palmitoyl Coenzyme A Hydrolase | (9Z,12Z,15Z,18Z)-tetracosatetraenoyl-CoA + H2O → (9Z,12Z,15Z,18Z)-TTA + CoA + H+ | cytosol | 3.1.2.2 | LOC109270058 or ACOT7 or LOC109253800 or ACOT4 or ACOT6 | -
Palmitoyl Coenzyme A Hydrolase | (6Z,9Z,12Z,15Z,18Z)-tetracosapentaenoyl-CoA + H2O → (6Z,9Z,12Z,15Z,18Z)-TPA + CoA + H+ | cytosol | 3.1.2.2 | LOC109270058 or ACOT7 or LOC109253800 or ACOT4 or ACOT6 | -
Palmitoyl Coenzyme A Hydrolase | (4Z,7Z,10Z,13Z,16Z)-docosapentaenoyl-CoA + H2O → (4Z,7Z,10Z,13Z,16Z)-DPA + CoA + H+ | cytosol | 3.1.2.2 | LOC109270058 or ACOT7 or LOC109253800 or ACOT4 or ACOT6 | -
Palmitoyl Coenzyme A Hydrolase | (11Z,14Z)-eicosadienoyl-CoA + H2O → (11Z,14Z)-eicosadienoic acid + CoA + H+ | cytosol | 3.1.2.2 | LOC109270058 or ACOT7 or LOC109253800 or ACOT4 or ACOT6 | -
Palmitoyl Coenzyme A Hydrolase | (13Z,16Z)-docosadienoyl-CoA + H2O → (13Z,16Z)-docosadienoic acid + CoA + H+ | cytosol | 3.1.2.2 | LOC109270058 or ACOT7 or LOC109253800 or ACOT4 or ACOT6 | -
Palmitoyl Coenzyme A Hydrolase | 10,13,16-docosatrienoyl-CoA + H2O → 10,13,16-docosatriynoic acid + CoA + H+ | cytosol | 3.1.2.2 | LOC109270058 or ACOT7 or LOC109253800 or ACOT4 or ACOT6 | -
HMR_3009 | H2O + propanoyl-CoA → CoA + H+ + propanoate | peroxisome | 3.1.2.2 | LOC109270058 or ACOT7 or LOC109253800 or ACOT4 or ACOT6 | 11013297
Choloyl Coenzyme A Hydrolase | acetyl-CoA + H2O → acetate + CoA + H+ | peroxisome | 3.1.2.27 | ACOT8 | 10092594, 16756494
HMR_3476 | formyl-CoA + H2O → CoA + formate + H+ | peroxisome | - | - | 9166898
HMR_3477 | formyl-CoA + H2O → CoA + formate + H+ | cytosol | - | - | 9166898

Subsystem: Acyl-CoA hydrolysis